# MYL12B
Organism: Pan troglodytes

Receptors in cell-cell communication lists:
- CD69: listed by ConnectomeDB2025; inferred from the human pair; PMID 28783682